Organism: Candidatus Phycorickettsia trachydisci. Proteins placed by automatic annotation (unreviewed entries).

Sub-pathway: UDP from UMP (UMPK route)
Step 1 of 1: UMP kinase (EC 2.7.4.22). Genes: pyrH (phytr_1250, A0A2P1P762)
  UMP + ATP = UDP + ADP [RHEA:24400]

Sub-pathway: CTP from UDP
Step 2 of 2: CTP synthase (glutamine hydrolyzing) (EC 6.3.4.2). Genes: pyrG (phytr_12220, A0A2P1PA54)
  UTP + L-glutamine + ATP + H2O = CTP + L-glutamate + ADP + phosphate + 2 H(+) [RHEA:26426]
  L-glutamine + H2O = L-glutamate + NH4(+) [RHEA:15889]
  UTP + NH4(+) + ATP = CTP + ADP + phosphate + 2 H(+) [RHEA:16597]

Pathway: CTP biosynthesis via de novo pathway (pyrimidine metabolism) in Candidatus Phycorickettsia trachydisci.
